A KEGG organism pathway
Organism: Spirosoma radiotolerans (Prokaryotes > Bacteria > Bacteroidota > Spirosoma)
Genes are placed on KEGG's reference pathway by orthology. The organism may not use every step.
Only part of this genome's gene assignments is listed here.

## Reaction sequence 1
Step 1: L-Valine <=> 3-Methyl-2-oxobutanoic acid. L-Valine + 2-Oxoglutarate <=> 3-Methyl-2-oxobutanoic acid + L-Glutamate (R01214, EC 2.6.1.42). Catalysed by branched-chain amino acid aminotransferase: SD10_17895.
Step 2: 3-Methyl-2-oxobutanoic acid => 2-Dehydropantoate. 5,10-Methylenetetrahydrofolate + 3-Methyl-2-oxobutanoic acid + H2O <=> Tetrahydrofolate + 2-Dehydropantoate (R01226, EC 2.1.2.11). Catalysed by 3-methyl-2-oxobutanoate hydroxymethyltransferase: SD10_23840.
Step 3: 2-Dehydropantoate <=> (R)-Pantoate. (R)-Pantoate + NADP+ <=> 2-Dehydropantoate + NADPH + H+ (R02472, EC 1.1.1.169). Catalysed by 2-dehydropantoate 2-reductase: SD10_14625.
Step 4: New starting compound: L-Aspartate => beta-Alanine. L-Aspartate <=> beta-Alanine + CO2 (R00489, EC 4.1.1.11). Catalysed by aspartate 1-decarboxylase: SD10_19380.
Step 5: (R)-Pantoate + beta-Alanine => Pantothenate. ATP + (R)-Pantoate + beta-Alanine <=> AMP + Diphosphate + Pantothenate (R02473, EC 6.3.2.1). Catalysed by pantoate--beta-alanine ligase: SD10_24060.

## Reaction sequence 2
Step 1: Pantothenate => D-4'-Phosphopantothenate. ATP + Pantothenate <=> ADP + D-4'-Phosphopantothenate (R03018, EC 2.7.1.33). Catalysed by type III pantothenate kinase: SD10_16675, SD10_21385.
Step 2: D-4'-Phosphopantothenate => (R)-4'-Phosphopantothenoyl-L-cysteine. CTP + D-4'-Phosphopantothenate + L-Cysteine <=> CMP + Diphosphate + (R)-4'-Phosphopantothenoyl-L-cysteine (R04231, EC 6.3.2.5). Catalysed by phosphopantothenoylcysteine decarboxylase / phosphopantothenate---cysteine ligase: SD10_16635.
Step 3: (R)-4'-Phosphopantothenoyl-L-cysteine => Pantetheine 4'-phosphate. (R)-4'-Phosphopantothenoyl-L-cysteine <=> Pantetheine 4'-phosphate + CO2 (R03269, EC 4.1.1.36). Catalysed by phosphopantothenoylcysteine decarboxylase / phosphopantothenate---cysteine ligase: SD10_16635.
Step 4: Pantetheine 4'-phosphate <=> Dephospho-CoA. ATP + Pantetheine 4'-phosphate <=> Diphosphate + Dephospho-CoA (R03035, EC 2.7.7.3). Catalysed by pantetheine-phosphate adenylyltransferase: SD10_14090.
Step 5: Dephospho-CoA => CoA. ATP + Dephospho-CoA <=> ADP + CoA (R00130, EC 2.7.1.24). Catalysed by dephospho-CoA kinase: SD10_21680.

## Reaction sequence 3
Step 1: Uracil <=> 5,6-Dihydrouracil. 5,6-Dihydrouracil + NAD+ <=> Uracil + NADH + H+ (R00977, EC 1.3.1.1). Catalysed by dihydropyrimidine dehydrogenase (NAD+) subunit PreT: SD10_12065; dihydropyrimidine dehydrogenase (NAD+) subunit PreA: SD10_12070.
Step 2: 5,6-Dihydrouracil => 3-Ureidopropionate. 5,6-Dihydrouracil + H2O <=> 3-Ureidopropionate (R02269, EC 3.5.2.2). Catalysed by dihydropyrimidinase: SD10_12050.
Step 3: 3-Ureidopropionate => beta-Alanine. 3-Ureidopropionate + H2O <=> beta-Alanine + CO2 + Ammonia (R00905, EC 3.5.1.6). Catalysed by beta-ureidopropionase: SD10_12055.
Step 4: New starting compound: Thymine => (R)-5,6-Dihydrothymine. (R)-5,6-Dihydrothymine + NAD+ <=> Thymine + NADH + H+ (R11026, EC 1.3.1.1). Catalysed by dihydropyrimidine dehydrogenase (NAD+) subunit PreT: SD10_12065; dihydropyrimidine dehydrogenase (NAD+) subunit PreA: SD10_12070.
Step 5: (R)-5,6-Dihydrothymine => (R)-3-Ureidoisobutyrate. (R)-5,6-Dihydrothymine + H2O <=> (R)-3-Ureidoisobutyrate (R03055, EC 3.5.2.2). Catalysed by dihydropyrimidinase: SD10_12050.
Step 6: (R)-3-Ureidoisobutyrate => (R)-3-Amino-2-methylpropanoate. (R)-3-Ureidoisobutyrate + H2O <=> (R)-3-Amino-2-methylpropanoate + CO2 + Ammonia (R04666, EC 3.5.1.6). Catalysed by beta-ureidopropionase: SD10_12055.

## Further reactions
  3-Aminopropanal => beta-Alanine. 3-Aminopropanal + NAD+ + H2O <=> beta-Alanine + NADH + H+ (R00904, EC 1.2.1.3). Catalysed by aldehyde dehydrogenase (NAD+): SD10_11145.
  Acyl-carrier protein => Pantetheine 4'-phosphate + Apo-[acyl-carrier protein]. Acyl-carrier protein + H2O <=> Pantetheine 4'-phosphate + Apo-[acyl-carrier protein] (R01623, EC 3.1.4.14). Catalysed by acyl carrier protein phosphodiesterase: SD10_12845.
  Pyruvate => (S)-2-Acetolactate. (S)-2-Acetolactate + CO2 <=> 2 Pyruvate (R00226, EC 2.2.1.6). Catalysed by acetolactate synthase I/II/III large subunit: SD10_23355; acetolactate synthase I/III small subunit: SD10_23360.
  (S)-2-Acetolactate => (R)-2,3-Dihydroxy-3-methylbutanoate. (R)-2,3-Dihydroxy-3-methylbutanoate + NADP+ <=> (S)-2-Acetolactate + NADPH + H+ (R04439, EC 1.1.1.86). Catalysed by ketol-acid reductoisomerase: SD10_23365.
  (R)-2,3-Dihydroxy-3-methylbutanoate => 3-Methyl-2-oxobutanoic acid. (R)-2,3-Dihydroxy-3-methylbutanoate <=> 3-Methyl-2-oxobutanoic acid + H2O (R04441, EC 4.2.1.9). Catalysed by dihydroxy-acid dehydratase: SD10_23350.
  Pantetheine => Pantetheine 4'-phosphate. ATP + Pantetheine <=> ADP + Pantetheine 4'-phosphate (R02971, EC 2.7.1.33). Catalysed by type III pantothenate kinase: SD10_16675, SD10_21385.
  N-((R)-Pantothenoyl)-L-cysteine => (R)-4'-Phosphopantothenoyl-L-cysteine. ATP + N-((R)-Pantothenoyl)-L-cysteine <=> ADP + (R)-4'-Phosphopantothenoyl-L-cysteine (R04391, EC 2.7.1.33). Catalysed by type III pantothenate kinase: SD10_16675, SD10_21385.

The pathway described above: Pantothenate and CoA biosynthesis - Spirosoma radiotolerans
KEGG pathway srd00770
Class: Metabolism > Metabolism of cofactors and vitamins

## Modules complete in this genome
  Valine/isoleucine biosynthesis, pyruvate => valine / 2-oxobutanoate => isoleucine (M00019)
  Pyrimidine degradation, uracil => beta-alanine, thymine => 3-aminoisobutanoate (M00046)
  Pantothenate biosynthesis, valine/L-aspartate => pantothenate (M00119)
  Coenzyme A biosynthesis, pantothenate => CoA (M00120)
